# Lipid metabolism > sphingolipid biosynthesis > sphingolipid fatty acid 2-hydroxylase (FAH)

Organism: Lonicera japonica
Source: MapMan bin assignment (PLAZA 5.0)

Genes assigned to this bin (5):
Lj2A332T92, Lj1A1160G59, Lj2A331T126, Lj2C331T11, Lj2C332T6

Identifier: 5.4.11
Parent bin: Lipid metabolism > sphingolipid biosynthesis
